A KEGG organism pathway
Organism: Mumia sp. ZJ1417 (Prokaryotes > Bacteria > Actinomycetota > Mumia)
Projected from a reference pathway through KEGG orthologs, so not all of it need apply to this organism.

Reaction sequence 1
Step 1: D-Fructose 6-phosphate <=> D-Mannose 6-phosphate. D-Mannose 6-phosphate <=> D-Fructose 6-phosphate (R00772, EC 5.3.1.8). Catalysed by mannose-6-phosphate isomerase: manA (H4N58_02710), H4N58_19445.
Step 2: D-Mannose 6-phosphate <=> D-Mannose 1-phosphate (R01818, EC 5.4.2.8). Catalysed by phosphomannomutase: H4N58_15525, H4N58_15790.
Step 3: D-Mannose 1-phosphate => GDP-mannose. GTP + D-Mannose 1-phosphate <=> Diphosphate + GDP-mannose (R00885, EC 2.7.7.13). Catalysed by mannose-1-phosphate guanylyltransferase: H4N58_17555.

Further reactions
* D-Fructose => D-Fructose 6-phosphate. ATP + D-Fructose <=> ADP + D-Fructose 6-phosphate (R00760, EC 2.7.1.4). Catalysed by fructokinase: H4N58_04595.
* D-Fructose 6-phosphate => D-Fructose 1,6-bisphosphate. ATP + D-Fructose 6-phosphate <=> ADP + D-Fructose 1,6-bisphosphate (R00756, EC 2.7.1.11). Catalysed by 6-phosphofructokinase 1: H4N58_18725; ATP-dependent phosphofructokinase / diphosphate-dependent phosphofructokinase: H4N58_07725.
* D-Fructose 1,6-bisphosphate => D-Fructose 6-phosphate. D-Fructose 1,6-bisphosphate + H2O <=> D-Fructose 6-phosphate + Orthophosphate (R00762, EC 3.1.3.11). Catalysed by fructose-1,6-bisphosphatase II: glpX (H4N58_04600).
* D-Fructose 6-phosphate <=> D-Fructose 1,6-bisphosphate. Diphosphate + D-Fructose 6-phosphate <=> Orthophosphate + D-Fructose 1,6-bisphosphate (R00764, EC 2.7.1.90). Catalysed by ATP-dependent phosphofructokinase / diphosphate-dependent phosphofructokinase: H4N58_07725.
* D-Fructose 1,6-bisphosphate <=> D-Glyceraldehyde 3-phosphate. D-Fructose 1,6-bisphosphate <=> Glycerone phosphate + D-Glyceraldehyde 3-phosphate (R01068, EC 4.1.2.13). Catalysed by fructose-bisphosphate aldolase, class II: fbaA (H4N58_18190).
* D-Glyceraldehyde 3-phosphate <=> Glycerone phosphate (R01015, EC 5.3.1.1). Catalysed by triosephosphate isomerase (TIM): H4N58_10980.
* D-Fructose 1-phosphate <=> Glycerone phosphate + D-Glyceraldehyde (R02568, EC 4.1.2.13). Catalysed by fructose-bisphosphate aldolase, class II: fbaA.
* L-Rhamnose <=> L-Rhamnulose (R02437, EC 5.3.1.14). Catalysed by L-rhamnose isomerase / sugar isomerase: rhaI (H4N58_19675).
* L-Rhamnulose => L-Rhamnulose 1-phosphate. ATP + L-Rhamnulose <=> ADP + L-Rhamnulose 1-phosphate (R03014, EC 2.7.1.5). Catalysed by rhamnulokinase: H4N58_19665.
* alpha-D-Glucose <=> D-Fructose (R00878, EC 5.3.1.5). Catalysed by xylose isomerase: H4N58_02440.
* D-Allose 6-phosphate <=> D-Allulose 6-phosphate (R09030, EC 5.3.1.6). Catalysed by ribose 5-phosphate isomerase B: H4N58_06175.

The pathway described above: Fructose and mannose metabolism - Mumia sp. ZJ1417
KEGG pathway muz00051
Class: Metabolism > Carbohydrate metabolism

Modules complete in this genome
* GDP-Man biosynthesis, Fru-6P => GDP-Man (M01000)
